Organism: Agrococcus jenensis. Proteins placed by automatic annotation (unreviewed entries).

Sub-pathway: IMP from 5-formamido-1-(5-phospho-D-ribosyl)imidazole-4-carboxamide
Step 1 of 1: IMP cyclohydrolase (EC 3.5.4.10); phosphoribosylaminoimidazolecarboxamide formyltransferase (EC 2.1.2.3). Genes: purH (EDD26_1502, A0A3N2ASV6)
  IMP + H2O = 5-formamido-1-(5-phospho-D-ribosyl)imidazole-4-carboxamide [RHEA:18445]
  (6R)-10-formyltetrahydrofolate + 5-amino-1-(5-phospho-beta-D-ribosyl)imidazole-4-carboxamide = 5-formamido-1-(5-phospho-D-ribosyl)imidazole-4-carboxamide + (6S)-5,6,7,8-tetrahydrofolate [RHEA:22192]

Sub-pathway: N(1)-(5-phospho-D-ribosyl)glycinamide from 5-phospho-alpha-D-ribose 1-diphosphate
Step 1 of 2: amidophosphoribosyltransferase (EC 2.4.2.14). Genes: purF (EDD26_0609, A0A3N2AQC9)
  5-phospho-beta-D-ribosylamine + L-glutamate + diphosphate = 5-phospho-alpha-D-ribose 1-diphosphate + L-glutamine + H2O [RHEA:14905]
Step 2 of 2: phosphoribosylamine--glycine ligase (EC 6.3.4.13). Genes: purD (EDD26_0616, A0A3N2AQE2)
  5-phospho-beta-D-ribosylamine + glycine + ATP = N(1)-(5-phospho-beta-D-ribosyl)glycinamide + ADP + phosphate + H(+) [RHEA:17453]

Sub-pathway: N(2)-formyl-N(1)-(5-phospho-D-ribosyl)glycinamide from N(1)-(5-phospho-D-ribosyl)glycinamide (10-formyl THF route)
Step 1 of 1: phosphoribosylglycinamide formyltransferase 1 (EC 2.1.2.2). Genes: purN (EDD26_1501, A0A3N2AT15)
  N(1)-(5-phospho-beta-D-ribosyl)glycinamide + (6R)-10-formyltetrahydrofolate = N(2)-formyl-N(1)-(5-phospho-beta-D-ribosyl)glycinamide + (6S)-5,6,7,8-tetrahydrofolate + H(+) [RHEA:15053]

Sub-pathway: 5-amino-1-(5-phospho-D-ribosyl)imidazole from N(2)-formyl-N(1)-(5-phospho-D-ribosyl)glycinamide
Step 1 of 2: phosphoribosylformylglycinamidine synthase (EC 6.3.5.3). Genes: purS (EDD26_0619, A0A3N2AQC8), purL (EDD26_0622, A0A3N2AQI3)
  N(2)-formyl-N(1)-(5-phospho-beta-D-ribosyl)glycinamide + L-glutamine + ATP + H2O = 2-formamido-N(1)-(5-O-phospho-beta-D-ribosyl)acetamidine + L-glutamate + ADP + phosphate + H(+) [RHEA:17129]
Step 1 of 2: phosphoribosylformylglycinamidine synthase (EC 6.3.5.3); glutaminase (EC 3.5.1.2). Genes: purQ (EDD26_0620, A0A3N2AQE1)
  N(2)-formyl-N(1)-(5-phospho-beta-D-ribosyl)glycinamide + L-glutamine + ATP + H2O = 2-formamido-N(1)-(5-O-phospho-beta-D-ribosyl)acetamidine + L-glutamate + ADP + phosphate + H(+) [RHEA:17129]
  L-glutamine + H2O = L-glutamate + NH4(+) [RHEA:15889]
Step 2 of 2: phosphoribosylformylglycinamidine cyclo-ligase (EC 6.3.3.1). Genes: purM (EDD26_0605, A0A3N2AQD3)
  2-formamido-N(1)-(5-O-phospho-beta-D-ribosyl)acetamidine + ATP = 5-amino-1-(5-phospho-beta-D-ribosyl)imidazole + ADP + phosphate + H(+) [RHEA:23032]

Sub-pathway: 5-amino-1-(5-phospho-D-ribosyl)imidazole-4-carboxylate from 5-amino-1-(5-phospho-D-ribosyl)imidazole (N5-CAIR route)
Step 1 of 2: 5-(carboxyamino)imidazole ribonucleotide synthase (EC 6.3.4.18). Genes: purK (EDD26_0270, A0A3N2APT4)
  5-amino-1-(5-phospho-beta-D-ribosyl)imidazole + hydrogencarbonate + ATP = 5-carboxyamino-1-(5-phospho-D-ribosyl)imidazole + ADP + phosphate + 2 H(+) [RHEA:19317]
Step 2 of 2: 5-(carboxyamino)imidazole ribonucleotide mutase (EC 5.4.99.18). Genes: purE (EDD26_0269, A0A3N2APD4)
  5-carboxyamino-1-(5-phospho-D-ribosyl)imidazole + H(+) = 5-amino-1-(5-phospho-D-ribosyl)imidazole-4-carboxylate [RHEA:13193]

Sub-pathway: 5-amino-1-(5-phospho-D-ribosyl)imidazole-4-carboxamide from 5-amino-1-(5-phospho-D-ribosyl)imidazole-4-carboxylate
Step 1 of 2: phosphoribosylaminoimidazolesuccinocarboxamide synthase (EC 6.3.2.6). Genes: purC (EDD26_0617, A0A3N2AQC0)
  5-amino-1-(5-phospho-D-ribosyl)imidazole-4-carboxylate + L-aspartate + ATP = (2S)-2-[5-amino-1-(5-phospho-beta-D-ribosyl)imidazole-4-carboxamido]succinate + ADP + phosphate + 2 H(+) [RHEA:22628]

Sub-pathway: formate from 10-formyl-5,6,7,8-tetrahydrofolate
Step 1 of 1: formyltetrahydrofolate deformylase (EC 3.5.1.10). Genes: purU (EDD26_1513, A0A3N2AT97)
  (6R)-10-formyltetrahydrofolate + H2O = (6S)-5,6,7,8-tetrahydrofolate + formate + H(+) [RHEA:19833]

Pathway: IMP biosynthesis via de novo pathway (purine metabolism) in Agrococcus jenensis.
